Disease: NEURODEVELOPMENTAL DISORDER WITH HYPOTONIA AND GROSS MOTOR AND SPEECH DELAY
Species: Mus musculus
Database: Rat Genome Database disease ontology annotations
Description: This disease is an autosomal recessive disorder characterized by severe global developmental delay apparent from infancy. Affected individuals have axial hypotonia and limited ability to walk.
Identifier: DOID:9004263
Synonyms: NEDHMS; UBE4A-RELATED CONDITION
Parent terms: is a Language Development Disorders; is a Muscle Hypotonia; is a Developmental Disabilities
Evidence codes: ISO sequence orthology

Genes annotated directly (1):
- Ube4a (ubiquitination factor E4A): ISO from OMIM; ISO from ClinVar PMID:25741868
